phytol salvage pathway

Organism: Setaria italica
Source: SetariaCyc table of 20230103 (computationally predicted pathway/genome database)

Identifier: PWY-5107
Synonyms: phytyl-PP biosynthesis (from phytol); phytyl-diphosphate biosynthesis (from phytol)
Pathway class: Diterpenoid Biosynthesis
Linked pathways: phytyl diphosphate -> vitamin E biosynthesis (tocopherols) -> phylloquinol biosynthesis; phytol -> chlorophyll a degradation I
Evidence in the reference record: experimental
References: PMID 16306049, 16361393

Summary (from the reference record of this pathway):
General Information: During senescence chlorophyll is degraded by chlorophyllase. This results in the release of large amounts of chlorophyllide and phytol. Although the degradation pathway of chlorophyllide (see chlorophyll a degradation I) has been the subject of a number of studies, the fate of phytol is not so clear. It has been shown that chlorophyll degradation is linked to vitamin E biosynthesis (tocopherols) during senescence, prompting the hypothesis that phytol released from chlorophyll might be channeled into tocopherol synthesis via a salvage pathway. This view was further supported by the phenotype of the Arabidopsis phytol kinase mutant vte5-1. Blocking the first step of phytol salvage, the mutant seed tocopherol levels were reduced to 20% of the wild type[PMID 16361393]. Feeding experiments of Arabidopsis seedlings with radioactive phytol have indeed shown that, besides chlorophyll, free phytol is incorporated into tocopherol and a variety of undefined lipid esters [PMID 16306049]. Moreover, although it is unlikely that large amounts of phytol released from chlorophyll degradation be incorporated into phylloquinone, this compound was nevertheless identified as a product of phytol recycling along with the other lipid esters [PMID 16306049]. Enzymatic steps: Although both enzyme activities required for this pathway (phytol kinase and phytyl-P kinase activities) have been detected in plants, only the enzymes catalyzing the phytol kinase reaction has been isolated: a mutant involved in tocopherol biosynthesis in Arabidopsis (vte5-1) has been shown to be affected in phytyl-P formation. The gene affected by the mutation was subsequently shown to encode a protein with phytol kinase activity when heterologously expressed in E. coli[PMID 16361393].

Reactions in order:
1. phytol + CTP => H+ + phytyl monophosphate + CDP (EC 2.7.1.182; RXN-7683)
   enzyme: phytol kinase, encoded by Seita.3G033200
2. phytyl monophosphate + a nucleoside triphosphate => phytyl diphosphate + a nucleoside diphosphate (EC 2.7.4; RXN-7763)
   no enzyme is linked to this step in the database

Genes (1): Seita.3G033200
